Organism: Edaphochlamys debaryana. Proteins placed by automatic annotation (unreviewed entries).

Member: glycine transaminase (EC 2.6.1.4); alanine--glyoxylate transaminase (EC 2.6.1.44). Genes: HYH03_007788 (A0A835Y2T0)
  glycine + 2-oxoglutarate = glyoxylate + L-glutamate [RHEA:14089]
  glyoxylate + L-alanine = glycine + pyruvate [RHEA:24248]
Other members. Genes: HYH03_016497 (A0A836BQ47)

Pathway: C4 acid pathway (photosynthesis) in Edaphochlamys debaryana.
